Glycolysis/gluconeogenesis in Bacteroides gallinarum DSM 18171 JCM 13658
Subsystem of AGORA2 Bacteroides gallinarum DSM 18171 JCM 13658, a genome-scale metabolic model of Bacteroides gallinarum DSM 18171 JCM 13658, version 2.01. It holds 22 reactions and 20 genes.

1. Aldehyde Dehydrogenase (Acetaldehyde, NAD) (ALDD2x), EC 1.2.1.3, 1.2.1.5
   Acetaldehyde + H2O + NAD+ -> Acetate + 2 H+ + NADH  (cytosol)
   Genes: JCM13658_RS14335

2. Acetyl Coenzyme A Synthetase (ACS), EC 6.2.1.1
   Acetate + ATP + CoA -> Acetyl-CoA + AMP + Diphosphate  (cytosol)

3. Enolase (ENO), EC 4.2.1.11
   D-Glycerate 2-phosphate <-> H2O + Phosphoenolpyruvate  (cytosol)
   Genes: JCM13658_RS09275 or JCM13658_RS08785

4. Pyruvate Kinase (PYK), EC 2.7.1.40
   ADP + H+ + Phosphoenolpyruvate -> ATP + Pyruvate  (cytosol)

5. phosphoenolpyruvate synthase (PPS), EC 2.7.9.2
   ATP + H2O + Pyruvate -> AMP + 2 H+ + Phosphoenolpyruvate + phosphate  (cytosol)
   Genes: JCM13658_RS09475

6. aldose 1-epimerase (glucose), reversible (GALM1r), EC 5.1.3.3
   beta D-glucose <-> D-glucose  (cytosol)
   Genes: JCM13658_RS15900 or JCM13658_RS07295 or JCM13658_RS07240

7. Hexokinase (D-Glucose:ATP) (HEX1), EC 2.7.1.1, 2.7.1.2
   ATP + D-glucose -> ADP + D-Glucose 6-phosphate + H+  (cytosol)
   Genes: JCM13658_RS04885

8. alpha-D-Glucose 6-phosphate ketol-isomerase (G6PI), EC 5.3.1.9
   D-Glucose 6-phosphate <-> beta-D-glucose 6-phosphate  (cytosol)
   Genes: JCM13658_RS15860

9. beta-D-Glucose 6-phosphate ketol-isomerase (G6PI3), EC 5.3.1.9
   beta-D-glucose 6-phosphate <-> D-Fructose 6-phosphate  (cytosol)
   Genes: JCM13658_RS15860

10. Phosphofructokinase (PFK), EC 2.7.1.11
   ATP + D-Fructose 6-phosphate -> ADP + D-Fructose 1,6-bisphosphate + H+  (cytosol)
   Genes: JCM13658_RS04090 or JCM13658_RS16545

11. Fructose-Bisphosphate Aldolase (FBA), EC 4.1.2.13
   D-Fructose 1,6-bisphosphate <-> Dihydroxyacetone phosphate + Glyceraldehyde 3-phosphate  (cytosol)
   Genes: JCM13658_RS05860

12. Triose-Phosphate Isomerase (TPI), EC 5.3.1.1
   Dihydroxyacetone phosphate <-> Glyceraldehyde 3-phosphate  (cytosol)
   Genes: JCM13658_RS12850

13. Glyceraldehyde-3-Phosphate Dehydrogenase (GAPD), EC 1.2.1.12, 1.2.1.59
   Glyceraldehyde 3-phosphate + NAD+ + phosphate <-> 3-Phospho-D-glyceroyl phosphate + H+ + NADH  (cytosol)
   Genes: JCM13658_RS17415

14. Phosphoglycerate Kinase (PGK), EC 2.7.2.3
   3-Phospho-D-glycerate + ATP <-> 3-Phospho-D-glyceroyl phosphate + ADP  (cytosol)

15. Glucose-6-Phosphate Isomerase (PGI), EC 5.3.1.9
   D-Glucose 6-phosphate <-> D-Fructose 6-phosphate  (cytosol)
   Genes: JCM13658_RS15860

16. phosphoglucomutase (PGMT2), EC 5.4.2.2
   beta D-Glucose 1-phosphate <-> beta-D-glucose 6-phosphate  (cytosol)
   Genes: JCM13658_RS15855

17. Phosphoglucomutase (PGMT), EC 5.4.2.2, 5.4.2.5, 5.4.2.8
   D-Glucose 1-phosphate <-> D-Glucose 6-phosphate  (cytosol)
   Genes: JCM13658_RS13140

18. ATPD-glucose 6-phosphotransferase (HEXb), EC 2.7.1.1
   ATP + beta D-glucose -> ADP + beta-D-glucose 6-phosphate + H+  (cytosol)
   Genes: JCM13658_RS04885

19. pyruvate dehydrogenase (dihydrolipoamide dehydrogenase) (PDHc), EC 1.8.1.4
   dihydrolipoamide + NAD+ -> H+ + lipoamide + NADH  (cytosol)
   Genes: JCM13658_RS09360 or JCM13658_RS04495

20. Phosphofructokinase (PFK_2), EC 2.7.1.11
   ATP + D-Tagatose 6-phosphate -> ADP + H+ + D-Tagatose 1,6-biphosphate  (cytosol)
   Genes: JCM13658_RS16545 or JCM13658_RS04090

21. Phosphoglycerate Mutase (PGM), EC 5.4.2.1, 5.4.2.11, 5.4.2.12
   D-Glycerate 2-phosphate <-> 3-Phospho-D-glycerate  (cytosol)
   Genes: JCM13658_RS04245 or JCM13658_RS01930

22. D-Glyceraldehyde:NAD+ Oxidoreductase Ec:1.2.1.3 (r0392)
   D-Glyceraldehyde + H2O + NAD+ <-> D-glycerate + 2 H+ + NADH  (cytosol)
   Genes: JCM13658_RS14335

Genes: JCM13658_RS14335, JCM13658_RS09275, JCM13658_RS08785, JCM13658_RS05860, JCM13658_RS15860, JCM13658_RS15900, JCM13658_RS07295, JCM13658_RS07240, JCM13658_RS17415, JCM13658_RS04885, JCM13658_RS09360, JCM13658_RS04495, JCM13658_RS04090, JCM13658_RS16545, JCM13658_RS04245, JCM13658_RS01930, JCM13658_RS13140, JCM13658_RS15855, JCM13658_RS09475, JCM13658_RS12850